Carbon fixation in photosynthetic organisms - Chitinophaga sp. MD30
KEGG pathway chim00710
Organism: Chitinophaga sp. MD30 (Prokaryotes > Bacteria > Bacteroidota > Chitinophaga)
The steps and any description are KEGG's general ones. This genome's genes are matched to them by orthology.
Class: Metabolism > Energy metabolism

CAM (Crassulacean acid metabolism), dark (module M00168, complete in this genome):
Step 1: Phosphoenolpyruvate + CO2 => Oxaloacetate. Orthophosphate + Oxaloacetate <=> H2O + Phosphoenolpyruvate + CO2 (R00345, EC 4.1.1.31). Catalysed by phosphoenolpyruvate carboxylase: CK934_08730.
Step 2: Oxaloacetate => (S)-Malate. (S)-Malate + NAD+ <=> Oxaloacetate + NADH + H+ (R00342, EC 1.1.1.37). Catalysed by malate dehydrogenase: mdh (CK934_10400).

Reductive pentose phosphate cycle (Calvin cycle) (module M00165, partly present):
Step 1: CO2 + D-Ribulose 1,5-bisphosphate => 3-Phospho-D-glycerate. Reaction R00024. No gene is listed for this step.
Step 2: 3-Phospho-D-glycerate => 3-Phospho-D-glyceroyl phosphate. ATP + 3-Phospho-D-glycerate <=> ADP + 3-Phospho-D-glyceroyl phosphate (R01512, EC 2.7.2.3). Catalysed by phosphoglycerate kinase: pgk (CK934_08145).
Step 3: 3-Phospho-D-glyceroyl phosphate => D-Glyceraldehyde 3-phosphate. D-Glyceraldehyde 3-phosphate + Orthophosphate + NAD+ <=> 3-Phospho-D-glyceroyl phosphate + NADH + H+ (R01061, EC 1.2.1.12). Catalysed by glyceraldehyde 3-phosphate dehydrogenase (phosphorylating): gap (CK934_08140), gap (CK934_26380).
Step 4: D-Glyceraldehyde 3-phosphate <=> Glycerone phosphate (R01015, EC 5.3.1.1). Catalysed by triosephosphate isomerase (TIM): CK934_24905.
Step 5: D-Glyceraldehyde 3-phosphate + Glycerone phosphate => D-Fructose 1,6-bisphosphate. D-Fructose 1,6-bisphosphate <=> Glycerone phosphate + D-Glyceraldehyde 3-phosphate (R01068, EC 4.1.2.13). Catalysed by fructose-bisphosphate aldolase, class II: CK934_20690; fructose-bisphosphate aldolase, class I: CK934_13185.
Step 6: D-Fructose 1,6-bisphosphate => D-Fructose 6-phosphate. D-Fructose 1,6-bisphosphate + H2O <=> D-Fructose 6-phosphate + Orthophosphate (R00762, EC 3.1.3.11). Catalysed by fructose-1,6-bisphosphatase I: CK934_22840.
Step 7: D-Fructose 6-phosphate + D-Glyceraldehyde 3-phosphate <=> D-Erythrose 4-phosphate + D-Xylulose 5-phosphate (R01067, EC 2.2.1.1). Catalysed by transketolase: CK934_02075, CK934_02910.
Step 8: D-Erythrose 4-phosphate + Glycerone phosphate => Sedoheptulose 1,7-bisphosphate. Sedoheptulose 1,7-bisphosphate <=> Glycerone phosphate + D-Erythrose 4-phosphate (R01829, EC 4.1.2.13). Catalysed by fructose-bisphosphate aldolase, class II: CK934_20690; fructose-bisphosphate aldolase, class I: CK934_13185.
Step 9: From the product of step 7: D-Erythrose 4-phosphate + D-Fructose 6-phosphate => Sedoheptulose 7-phosphate + D-Glyceraldehyde 3-phosphate. Sedoheptulose 7-phosphate + D-Glyceraldehyde 3-phosphate <=> D-Erythrose 4-phosphate + D-Fructose 6-phosphate (R08575, EC 2.2.1.2). Catalysed by transaldolase: fsa (CK934_10555).
Step 10: From the product of step 8: Sedoheptulose 1,7-bisphosphate => Sedoheptulose 7-phosphate. Reaction R01845. No gene is listed for this step.
Step 11: Sedoheptulose 7-phosphate + D-Glyceraldehyde 3-phosphate <=> D-Ribose 5-phosphate + D-Xylulose 5-phosphate (R01641, EC 2.2.1.1). Catalysed by transketolase: CK934_02075, CK934_02910.
Step 12: D-Ribose 5-phosphate <=> D-Ribulose 5-phosphate (R01056, EC 5.3.1.6). Catalysed by ribose 5-phosphate isomerase A: CK934_04905; ribose 5-phosphate isomerase B: rpiB (CK934_06330).
Step 13: From the product of step 11: D-Xylulose 5-phosphate => D-Ribulose 5-phosphate. D-Ribulose 5-phosphate <=> D-Xylulose 5-phosphate (R01529, EC 5.1.3.1). Catalysed by ribulose-phosphate 3-epimerase: CK934_22985.
Step 14: D-Ribulose 5-phosphate => D-Ribulose 1,5-bisphosphate. Reaction R01523. No gene is listed for this step.

Further reactions:
* Oxaloacetate => Phosphoenolpyruvate. ATP + Oxaloacetate <=> ADP + Phosphoenolpyruvate + CO2 (R00341, EC 4.1.1.49). Catalysed by phosphoenolpyruvate carboxykinase (ATP): pckA (CK934_28880).
* (S)-Malate <=> Pyruvate + CO2. (S)-Malate + NADP+ <=> Pyruvate + CO2 + NADPH + H+ (R00216, EC 1.1.1.40). Catalysed by malate dehydrogenase (oxaloacetate-decarboxylating)(NADP+): CK934_07415.

Compounds on the reference map, across all species:
H2O; CO2; Pyruvate; Oxaloacetate; L-Alanine; L-Aspartate; Phosphoenolpyruvate; D-Fructose 6-phosphate; Glycerone phosphate; D-Ribose 5-phosphate; D-Glyceraldehyde 3-phosphate; (S)-Malate; 3-Phospho-D-glycerate; D-Ribulose 5-phosphate; D-Xylulose 5-phosphate; 3-Phospho-D-glyceroyl phosphate; D-Erythrose 4-phosphate; D-Fructose 1,6-bisphosphate; Sedoheptulose 1,7-bisphosphate; D-Ribulose 1,5-bisphosphate; Sedoheptulose 7-phosphate

Modules complete in this genome:
* CAM (Crassulacean acid metabolism), dark (M00168)

Related pathways:
* Glycolysis / Gluconeogenesis; Phenylalanine, tyrosine and tryptophan biosynthesis; Glyoxylate and dicarboxylate metabolism; Other carbon fixation pathways
